A KEGG organism pathway
Organism: Paulownia witches'-broom phytoplasma (Prokaryotes > Bacteria > Mycoplasmatota > Phytoplasma)
Derived from the reference map by orthology, which does not show that the pathway is active here.

Reaction sequence 1:
(1) Phosphatidate => CDP-diacylglycerol. CTP + Phosphatidate <=> Diphosphate + CDP-diacylglycerol (R01799, EC 2.7.7.41). Catalysed by phosphatidate cytidylyltransferase: HGD80_04395.
(2) CDP-diacylglycerol => Phosphatidylserine. CDP-diacylglycerol + L-Serine <=> CMP + Phosphatidylserine (R01800, EC 2.7.8.8). Catalysed by CDP-diacylglycerol---serine O-phosphatidyltransferase: HGD80_01745.
(3) Phosphatidylserine => Phosphatidylethanolamine. Phosphatidylserine <=> Phosphatidylethanolamine + CO2 (R02055, EC 4.1.1.65). Catalysed by phosphatidylserine decarboxylase: HGD80_01740.

Further reactions:
- sn-Glycerol 3-phosphate <=> Glycerone phosphate. sn-Glycerol 3-phosphate + NAD+ <=> Glycerone phosphate + NADH + H+ (R00842, EC 1.1.1.94). Catalysed by glycerol-3-phosphate dehydrogenase (NAD(P)+): HGD80_00180.
- 1-Acyl-sn-glycerol 3-phosphate => Phosphatidate. Phosphatidate + CoA <=> 1-Acyl-sn-glycerol 3-phosphate + Acyl-CoA (R02241, EC 2.3.1.51). Catalysed by 1-acyl-sn-glycerol-3-phosphate acyltransferase: HGD80_00500.
- sn-Glycerol 3-phosphate <=> Glycerone phosphate. sn-Glycerol 3-phosphate + NADP+ <=> Glycerone phosphate + NADPH + H+ (R00844, EC 1.1.1.94). Catalysed by glycerol-3-phosphate dehydrogenase (NAD(P)+): HGD80_00180.
- sn-Glycerol 3-phosphate => 1-Acyl-sn-glycerol 3-phosphate. Acyl phosphate + sn-Glycerol 3-phosphate <=> 1-Acyl-sn-glycerol 3-phosphate + Orthophosphate (R12241, EC 2.3.1.275). Catalysed by acyl phosphate:glycerol-3-phosphate acyltransferase: plsY (HGD80_00600).
- CDP-diacylglycerol => Phosphatidylglycerophosphate. CDP-diacylglycerol + sn-Glycerol 3-phosphate <=> CMP + Phosphatidylglycerophosphate (R01801, EC 2.7.8.5). Catalysed by CDP-diacylglycerol---glycerol-3-phosphate 3-phosphatidyltransferase: pgsA (HGD80_02360).
- Phosphatidylglycerophosphate => Phosphatidylglycerol. Phosphatidylglycerophosphate + H2O <=> Phosphatidylglycerol + Orthophosphate (R02029, EC 3.1.3.27). Catalysed by phosphatidylglycerophosphatase: HGD80_00530.

This pathway is Glycerophospholipid metabolism - Paulownia witches'-broom phytoplasma.
KEGG pathway pwp00564
Class: Metabolism > Lipid metabolism

Modules complete in this genome:
- Phosphatidylethanolamine (PE) biosynthesis, PA => PS => PE (M00093)
